Acylcarnitine Undeca-2,7-dienoylcarnitine (SMP0123984, PW125440)

Organism: Homo sapiens
Category: Metabolite Pathway / Metabolic

Description
Undeca-2,7-dienoylcarnitine is an acylcarnitine. The general role of acylcarnitines is to transport acyl-groups, organic acids and fatty acids, from the cytoplasm into the mitochondria so that they can be broken down to produce energy. As part of this process, undeca-2,7-dienoic acid is first transported into the cell via the long-chain fatty acid transport protein 1 (FATP1). Once inside the cell it undergoes a reaction to form an acyl-CoA derivative called undeca-2,7-dienoyl-CoA. This reaction is facilitated by the long-chain fatty-acid CoA ligase 1 protein, which adds a CoA moiety to appropriate acyl groups. Many acyl-CoA groups will then further react with other zwitterionic compounds such as carnitine (to form acylcarnitines) and amino acids (to form acyl amides). The carnitine needed to form acylcarnitines inside the cell is transported into the cell by the organic cation/carnitine transporter 2. In forming an acylcarnitine derivative, undeca-2,7-dienoyl-CoA reacts with L-carnitine to form undeca-2,7-dienoylcarnitine. This reaction is catalyzed by carnitine O-palmitoyltransferase. This enzyme resides in the mitochondrial outer membrane. While this reaction takes place, the undeca-2,7-dienoylcarnitine is moved into the mitochondrial intermembrane space. Following the reaction, the newly synthesized acylcarnitine is transported into the mitochondrial matrix by a mitochondrial carnitine/acylcarnitine carrier protein found in the mitochondrial inner membrane. Once in the matrix, undeca-2,7-dienoylcarnitine can react with the carnitine O-palmitoyltransferase 2 enzyme found in the mitochondrial inner membrane to once again form undeca-2,7-dienoyl-CoA and L-carnitine. Undeca-2,7-dienoyl-CoA then enters into the mitochondrial beta-oxidation pathway to form aceytl-CoA. Acetyl-CoA can go on to enter the TCA cycle, or it can react with L-carnitine to form L-acetylcarnitine in a reaction catalyzed by Carnitine O-acetyltransferase. This reaction can occur in both directions, and L-acetylcarnitine and CoA can react to form acetyl-CoA and L-carnitine in certain circumstances. Finally, acetyl-CoA in the cytosol can be catalyzed by acetyl-CoA carboxylase 1 to form malonyl-CoA, which inhibits the action of carnitine O-palmitoyltransferase 1, thereby preventing undeca-2,7-dienoylcarnitine from forming and thereby preventing it from being transported into the mitochondria.

Reactions among these elements
1. Malonyl-CoA => Acetyl-CoA + Carbon dioxide; enzyme: Malonyl-CoA decarboxylase, mitochondrial (MLYCD)
2. Acetyl-CoA + L-Carnitine <=> L-Acetylcarnitine + Coenzyme A; enzyme: Carnitine O-acetyltransferase (CRAT)
3. L-Acetylcarnitine + L-Carnitine => Acetyl-CoA + Coenzyme A; enzyme: Carnitine O-acetyltransferase (CRAT)
4. Acetyl-CoA => Malonyl-CoA; enzyme: Acetyl-CoA carboxylase 1 (ACACA)

Proteins
Carnitine O-palmitoyltransferase 1, liver isoform (CPT1A, P50416); Long-chain fatty acid transport protein 1 (SLC27A1, Q6PCB7); Mitochondrial carnitine/acylcarnitine carrier protein (SLC25A20, O43772); Long-chain-fatty-acid--CoA ligase 1 (ACSL1, P33121); Acetyl-CoA carboxylase 1 (ACACA, Q13085); Malonyl-CoA decarboxylase, mitochondrial (MLYCD, O95822); Carnitine O-palmitoyltransferase 2, mitochondrial (CPT2, P23786); Carnitine O-acetyltransferase (CRAT, P43155); Transporter

Genes in the diagram
SLC22A5

Compounds and other labels in the diagram
Acetyl-CoA; Adenosine monophosphate; Adenosine triphosphate; Biotin; Carbon dioxide; Coenzyme A; Fatty Acids; L-Acetylcarnitine; L-Carnitine; Magnesium; Malonyl-CoA; Manganese; Pyrophosphate

References
PMID 1607358, PMID 8584017, PMID 14702039, PMID 12189492, PMID 7892212